One subsystem of KBase model GCF_000013565.1, a genome-scale metabolic model of Jannaschia sp. CCS1: 7 reactions and 7 genes.
The model file names no subsystems; reactions are grouped by the subsystem or pathway that their identifiers have in BiGG, VMH, KEGG or MetaCyc, so a group may be only a fragment of its pathway.

- UDP-glucose <=> UDP-galactose in the cytosol. UDPglucose 4-epimerase (EC 5.1.3.2), encoded by JANN_RS21575 and JANN_RS20890 and JANN_RS17730 and JANN_RS07785. KEGG R00291.
- ATP + 2-Dehydro-3-deoxy-D-galactonate <=> ADP + H+ + 2-Dehydro-3-deoxy-D-galactonate 6-phosphate in the cytosol. ATP:2-dehydro-3-deoxy-galactonokinase (EC 2.7.1.178, 2.7.1.58), encoded by JANN_RS19415. KEGG R03387.
- 2-Dehydro-3-deoxy-D-galactonate 6-phosphate <=> Pyruvate + Glyceraldehyde3-phosphate in the cytosol. 2-dehydro-3-deoxy-D-galactonate-6-phosphate D-glyceraldehyde-3-phosphate-lyase (pyruvate-forming) (EC 4.1.2.21, 4.1.2.55), encoded by JANN_RS19410. KEGG R01064.
- H2O + Stachyose => Galactose + Melitose in the cytosol. a-galactosidase (stachyose) (EC 3.2.1.22), encoded by JANN_RS19425. KEGG R06152.
- H2O + Melibiose <=> D-Glucose + Galactose in the cytosol. melibiose galactohydrolase (EC 3.2.1.22), encoded by JANN_RS19425. KEGG R06091.
- H2O + Melitose => Sucrose + Galactose in the cytosol. Raffinose galactohydrolase (EC 3.2.1.22), encoded by JANN_RS19425. KEGG R06070.
- H2O + Manninotriose => Galactose + Melibiose in the cytosol. rxn03838 (EC 3.2.1.22), encoded by JANN_RS19425. KEGG R06096.

Subsystem: Galactose metabolism